A KEGG organism pathway
Organism: Atrimonas thermophila (Prokaryotes > Bacteria > Atribacterota > Atrimonas)
Genes are placed on KEGG's reference pathway by orthology. The organism may not use every step.

Reactions
1-Acyl-sn-glycerol 3-phosphate => Phosphatidate. Phosphatidate + CoA <=> 1-Acyl-sn-glycerol 3-phosphate + Acyl-CoA (R02241, EC 2.3.1.51). Catalysed by 1-acyl-sn-glycerol-3-phosphate acyltransferase: M15_12010.
Glycerol => sn-Glycerol 3-phosphate. ATP + Glycerol <=> ADP + sn-Glycerol 3-phosphate (R00847, EC 2.7.1.30). Catalysed by glycerol kinase: glpK_1 (M15_18440), glpK_2 (M15_22340).
Acyl phosphate + sn-Glycerol 3-phosphate => 1-Acyl-sn-glycerol 3-phosphate. Acyl phosphate + sn-Glycerol 3-phosphate <=> 1-Acyl-sn-glycerol 3-phosphate + Orthophosphate (R12241, EC 2.3.1.275). Catalysed by acyl phosphate:glycerol-3-phosphate acyltransferase: plsY (M15_06160).
Digalactosyl-diacylglycerol => 1,2-Diacyl-3-beta-D-galactosyl-sn-glycerol. Digalactosyl-diacylglycerol + H2O <=> 1,2-Diacyl-3-beta-D-galactosyl-sn-glycerol + D-Galactose (R04470, EC 3.2.1.22). Catalysed by alpha-galactosidase: M15_06060.
Glycerol <=> Glycerone. Glycerol + NAD+ <=> Glycerone + NADH + H+ (R01034, EC 1.1.1.6). Catalysed by glycerol dehydrogenase: M15_02180.
Glycerone => Glycerone phosphate. Phosphoenolpyruvate + Glycerone <=> Pyruvate + Glycerone phosphate (R01012, EC 2.7.1.121). Catalysed by phosphoenolpyruvate---glycerone phosphotransferase subunit DhaK: dhaK_1 (M15_02290), dhaK_2 (M15_04250); phosphoenolpyruvate---glycerone phosphotransferase subunit DhaL: dhaL_1 (M15_02300), dhaL_2 (M15_04240).
D-Glycerate => 2-Phospho-D-glycerate. D-Glycerate + ATP <=> 2-Phospho-D-glycerate + ADP (R08572, EC 2.7.1.165). Catalysed by glycerate 2-kinase: M15_21330.
Acyl-[acyl-carrier protein] => Acyl phosphate. Acyl-[acyl-carrier protein] + Orthophosphate <=> Acyl phosphate + Acyl-carrier protein (R12240, EC 2.3.1.274). Catalysed by phosphate acyltransferase: plsX (M15_08500).

Compounds on the reference map, across all species
UDP-glucose; Acyl-CoA; sn-Glycerol 3-phosphate; D-Glucose 1-phosphate; Glycerone phosphate; Glycerol; Fatty acid; Acyl-[acyl-carrier protein]; Glycerone; 3-Phospho-D-glycerate; D-Glycerate; Phosphatidate; Triacylglycerol; D-Glyceraldehyde; 2-Phospho-D-glycerate; 1,2-Diacyl-sn-glycerol; 1-Acyl-sn-glycerol 3-phosphate; 3-Hydroxypropanal; 1-Acylglycerol; Acyl phosphate; Propane-1,3-diol; 1,2-Diacyl-3-beta-D-galactosyl-sn-glycerol; 3-D-Glucosyl-1,2-diacylglycerol; 2-Acyl-3-O-(beta-D-galactosyl)-sn-glycerol; 1,2-Diacyl-3-[3-(alpha-D-N-acetylneuraminyl)-beta-D-galactosyl]-sn-glycerol; 3-beta-D-Galactosyl-sn-glycerol; Digalactosyl-diacylglycerol; Acyl1-monogalactosyl-diacylglycerol; Diglucosyldiacylglycerol; Glycerophosphoglycoglycerolipid; Lipoteichoic acid; 1,2-Diacyl-3-alpha-D-glucosyl-sn-glycerol; alpha-Kojibiosyldiacylglycerol; UDP-6-sulfoquinovose; Sulfoquinovosyldiacylglycerol; Glycerophosphoglycoglycerolipid; Lipoteichoic acid; 1,2-Diacyl-3-O-[beta-D-galactosyl-(1->6)-beta-D-galactosyl]-sn-glycerol

Name of this pathway: Glycerolipid metabolism - Atrimonas thermophila
KEGG pathway atho00561
Class: Metabolism > Lipid metabolism

Related pathways
Glycolysis / Gluconeogenesis; Fatty acid degradation; Glycerophospholipid metabolism
